Pathway: alpha-Linolenic acid metabolism - Hirundo rustica (Barn swallow)
KEGG pathway hrt00592
Organism: Hirundo rustica (Barn swallow) (Eukaryotes > Animals > Birds > Passeriformes)
The steps and any description are KEGG's general ones. This genome's genes are matched to them by orthology.
Class: Metabolism > Lipid metabolism

Reactions:
  OPC8-CoA => trans-2-Enoyl-OPC8-CoA. OPC8-CoA + FAD <=> trans-2-Enoyl-OPC8-CoA + FADH2 (R07888, EC 1.3.3.6). Catalysed by acyl-CoA oxidase: ACOX3 (120752586), ACOX1 (120760775).
  3-Oxo-OPC8-CoA => OPC6-CoA. OPC6-CoA + Acetyl-CoA <=> CoA + 3-Oxo-OPC8-CoA (R07891, EC 2.3.1.16). Catalysed by acetyl-CoA acyltransferase 1: ACAA1 (120753059).
  OPC6-CoA => trans-2-Enoyl-OPC6-CoA. OPC6-CoA + FAD <=> trans-2-Enoyl-OPC6-CoA + FADH2 (R07892, EC 1.3.3.6). Catalysed by acyl-CoA oxidase: ACOX3, ACOX1.
  3-Oxo-OPC6-CoA => OPC4-CoA. OPC4-CoA + Acetyl-CoA <=> CoA + 3-Oxo-OPC6-CoA (R07895, EC 2.3.1.16). Catalysed by acetyl-CoA acyltransferase 1: ACAA1.
  OPC4-CoA => trans-2-Enoyl-OPC4-CoA. OPC4-CoA + FAD <=> trans-2-Enoyl-OPC4-CoA + FADH2 (R07896, EC 1.3.3.6). Catalysed by acyl-CoA oxidase: ACOX3, ACOX1.
  3-Oxo-OPC4-CoA => (+)-7-Isojasmonic acid CoA. (+)-7-Isojasmonic acid CoA + Acetyl-CoA <=> CoA + 3-Oxo-OPC4-CoA (R07899, EC 2.3.1.16). Catalysed by acetyl-CoA acyltransferase 1: ACAA1.
  (9Z,12Z,15Z)-Octadecatrienoic acid => Stearidonic acid. (9Z,12Z,15Z)-Octadecatrienoic acid + Reduced acceptor + Oxygen <=> Stearidonic acid + Acceptor + 2 H2O (R07861, EC 1.14.19.-). Catalysed by acyl-CoA 6-desaturase (Delta-6 desaturase): 120753732.
  Phosphatidylcholine => (9Z,12Z,15Z)-Octadecatrienoic acid. Phosphatidylcholine + H2O <=> 1-Acyl-sn-glycero-3-phosphocholine + (9Z,12Z,15Z)-Octadecatrienoic acid (R07859, EC 3.1.1.4). Catalysed by secretory phospholipase A2: 120749203, PLA2G12A (120753411), PLA2G12B (120755586), PLA2G10 (120759654), PLA2G3 (120760666), PLA2G1B (120760671), PROCA1 (120761361), 120762236, 120762237, 120762238, 120762438; phospholipase B1, membrane-associated: PLB1 (120751048); cytosolic phospholipase A2: PLA2G4F (120754514), PLA2G4A (120756786); calcium-independent phospholipase A2: PLA2G6 (120751910).
